1071947.4 (emmamglass/ProbioticsAndWomensHealth): Glutathione metabolism
Organism: Pasteurella oralis
6 reactions and 11 genes.
The model file names no subsystems; reactions are grouped by the subsystem or pathway that their identifiers have in BiGG, VMH, KEGG or MetaCyc, so a group may be only a fragment of its pathway.
The model names genes by KEGG entries, such as nur:ATY38_14835. These are probably homologs, not this organism's own genes.

reaction | equation | compartment | EC | gene rule | PMID
rxn31689_c: Cytosol Aminopeptidase | R-S-Cysteinylglycine + H2O ⇌ Glycine + R-S-Alanine | cytosol | 3.4.11.1, 3.4.11.2, 3.4.11.23 | nur:ATY38_14835 or pdag:4362423_01155 or pmu:PM1029 or pdag:4362423_00756 or hsd:SD1D_1627 or pmp:Pmu_15990 or tid:Thein_1728 | -
rxn32991_c: L-cysteinylglycine dipeptidase | Cys-Gly + H2O ⇌ L-Cysteine + Glycine | cytosol | 3.4.11.1, 3.4.11.2, 3.4.11.23 | nur:ATY38_14835 or pdag:4362423_01155 or pmu:PM1029 or pdag:4362423_00756 or hsd:SD1D_1627 or pmp:Pmu_15990 or tid:Thein_1728 | -
rxn27893_c: Gamma-Glutamylcysteine Synthetase | ATP + L-Glutamate + L-Cysteine → gamma-Glutamylcysteine + ADP + Phosphate + H+ | cytosol | 6.3.2.2 | pdag:4362423_01318 | -
rxn32133_c: Glutathione Reductase (Nadph) | Oxidized glutathione + NADPH + H+ ⇌ NADP + 2 GSH | cytosol | 1.6.4.2, 1.8.1.7 | pmv:PMCN06_2228 | -
rxn12049_c: S-adenosylmethioninamine:cadaverine 3-aminopropyltransferase | Cadaverine + S-Adenosylmethioninamine ⇌ Aminopropylcadaverine + H+ + 5-Methylthioadenosine | cytosol | 2.5.1.16 | rbt:NOVO_00675 | -
rxn33806_c: Isocitrate Dehydrogenase (Nadp+) | NADP + Isocitrate → NADPH + CO2 + 2-Oxoglutarate | cytosol | 1.1.1.42 | pmv:PMCN06_1871 | -